Prephenate biosynthesis in Mycobacterium novum

Class: Metabolic intermediate biosynthesis. Proteins placed by automatic annotation (unreviewed entries).

Sub-pathway: prephenate from chorismate
Step 1 of 1: chorismate mutase (EC 5.4.99.5). Genes: MNVM_14010 (A0A7I7JKN8)
  chorismate = prephenate [RHEA:13897]
